L-lysine degradation via saccharopine pathway in Paraperlucidibaca baekdonensis

Class: Amino-acid degradation. Proteins placed by automatic annotation (unreviewed entries).

Sub-pathway: glutaryl-CoA from L-lysine
Step 6 of 6: dihydrolipoyllysine-residue succinyltransferase (EC 2.3.1.61). Genes: DFR26_1720 (A0A3E0H4F8)
  N(6)-[(R)-dihydrolipoyl]-L-lysyl-[protein] + succinyl-CoA = N(6)-[(R)-S(8)-succinyldihydrolipoyl]-L-lysyl-[protein] + CoA [RHEA:15213]
